Lipoprotein biosynthesis (N-acyl transfer) in Lichenicola cladoniae

Class: Protein modification. Proteins placed by automatic annotation (unreviewed entries).

Member: apolipoprotein N-acyltransferase (EC 2.3.1.269). Genes: lnt (HN018_02580, A0A6M8HL61)
  N-terminal S-1,2-diacyl-sn-glyceryl-L-cysteinyl-[lipoprotein] + a glycerophospholipid = N-acyl-S-1,2-diacyl-sn-glyceryl-L-cysteinyl-[lipoprotein] + a 2-acyl-sn-glycero-3-phospholipid + H(+) [RHEA:48228]
